A KEGG organism pathway
Organism: Sphingomonas melonis (Prokaryotes > Bacteria > Alphaproteobacteria > Sphingomonas)
The steps and any description are KEGG's general ones. This genome's genes are matched to them by orthology.

Reactions
UDP-N-acetyl-alpha-D-glucosamine => UDP-N-acetyl-3-(1-carboxyvinyl)-D-glucosamine. Phosphoenolpyruvate + UDP-N-acetyl-alpha-D-glucosamine <=> UDP-N-acetyl-3-(1-carboxyvinyl)-D-glucosamine + Orthophosphate (R00660, EC 2.5.1.7). Catalysed by UDP-N-acetylglucosamine 1-carboxyvinyltransferase: BJP26_02170.
UDP-N-acetyl-3-(1-carboxyvinyl)-D-glucosamine => UDP-N-acetylmuramate. UDP-N-acetylmuramate + NAD+ <=> UDP-N-acetyl-3-(1-carboxyvinyl)-D-glucosamine + NADH + H+ (R03191, EC 1.3.1.98). Catalysed by UDP-N-acetylmuramate dehydrogenase: BJP26_12235.
UDP-N-acetylmuramate => UDP-N-acetylmuramoyl-L-alanine. ATP + UDP-N-acetylmuramate + L-Alanine <=> ADP + Orthophosphate + UDP-N-acetylmuramoyl-L-alanine (R03193, EC 6.3.2.8). Catalysed by UDP-N-acetylmuramate--alanine ligase: BJP26_12245.
UDP-N-acetylmuramoyl-L-alanine => UDP-N-acetylmuramoyl-L-alanyl-D-glutamate. ATP + UDP-N-acetylmuramoyl-L-alanine + D-Glutamate <=> ADP + Orthophosphate + UDP-N-acetylmuramoyl-L-alanyl-D-glutamate (R02783, EC 6.3.2.9). Catalysed by UDP-N-acetylmuramoylalanine--D-glutamate ligase: BJP26_12260.
UDP-N-acetylmuramoyl-L-alanyl-gamma-D-glutamyl-L-lysine + D-Alanyl-D-alanine => UDPMurNAc(oyl-L-Ala-D-gamma-Glu-L-Lys-D-Ala-D-Ala). ATP + UDP-N-acetylmuramoyl-L-alanyl-gamma-D-glutamyl-L-lysine + D-Alanyl-D-alanine <=> ADP + Orthophosphate + UDPMurNAc(oyl-L-Ala-D-gamma-Glu-L-Lys-D-Ala-D-Ala) (R04573, EC 6.3.2.10). Catalysed by UDP-N-acetylmuramoyl-tripeptide--D-alanyl-D-alanine ligase: BJP26_12270.
UDPMurNAc(oyl-L-Ala-D-gamma-Glu-L-Lys-D-Ala-D-Ala) + di-trans,poly-cis-Undecaprenyl phosphate => MurAc(oyl-L-Ala-D-gamma-Glu-L-Lys-D-Ala-D-Ala)-diphospho-undecaprenol. UDPMurNAc(oyl-L-Ala-D-gamma-Glu-L-Lys-D-Ala-D-Ala) + di-trans,poly-cis-Undecaprenyl phosphate <=> UMP + MurAc(oyl-L-Ala-D-gamma-Glu-L-Lys-D-Ala-D-Ala)-diphospho-undecaprenol (R05629, EC 2.7.8.13). Catalysed by phospho-N-acetylmuramoyl-pentapeptide-transferase: BJP26_12265.
MurAc(oyl-L-Ala-D-gamma-Glu-L-Lys-D-Ala-D-Ala)-diphospho-undecaprenol => Undecaprenyl-diphospho-N-acetylmuramoyl-(N-acetylglucosamine)-L-alanyl-gamma-D-glutamyl-L-lysyl-D-alanyl-D-alanine. MurAc(oyl-L-Ala-D-gamma-Glu-L-Lys-D-Ala-D-Ala)-diphospho-undecaprenol + UDP-N-acetyl-alpha-D-glucosamine <=> Undecaprenyl-diphospho-N-acetylmuramoyl-(N-acetylglucosamine)-L-alanyl-gamma-D-glutamyl-L-lysyl-D-alanyl-D-alanine + UDP (R05662, EC 2.4.1.227). Catalysed by UDP-N-acetylglucosamine--N-acetylmuramyl-(pentapeptide) pyrophosphoryl-undecaprenol N-acetylglucosamine transferase: BJP26_12250.
UDP-N-acetylmuramoyl-L-alanyl-D-glutamate => UDP-N-acetylmuramoyl-L-alanyl-gamma-D-glutamyl-meso-2,6-diaminopimelate. ATP + UDP-N-acetylmuramoyl-L-alanyl-D-glutamate + meso-2,6-Diaminoheptanedioate <=> ADP + Orthophosphate + UDP-N-acetylmuramoyl-L-alanyl-gamma-D-glutamyl-meso-2,6-diaminopimelate (R02788, EC 6.3.2.13). Catalysed by UDP-N-acetylmuramoyl-L-alanyl-D-glutamate--2,6-diaminopimelate ligase: BJP26_12275.
UDP-N-acetylmuramoyl-L-alanyl-gamma-D-glutamyl-meso-2,6-diaminopimelate + D-Alanyl-D-alanine => UDP-N-acetylmuramoyl-L-alanyl-D-glutamyl-6-carboxy-L-lysyl-D-alanyl-D-alanine. ATP + UDP-N-acetylmuramoyl-L-alanyl-gamma-D-glutamyl-meso-2,6-diaminopimelate + D-Alanyl-D-alanine <=> ADP + Orthophosphate + UDP-N-acetylmuramoyl-L-alanyl-D-glutamyl-6-carboxy-L-lysyl-D-alanyl-D-alanine (R04617, EC 6.3.2.10). Catalysed by UDP-N-acetylmuramoyl-tripeptide--D-alanyl-D-alanine ligase: BJP26_12270.
UDP-N-acetylmuramoyl-L-alanyl-D-glutamyl-6-carboxy-L-lysyl-D-alanyl-D-alanine + di-trans,poly-cis-Undecaprenyl phosphate => Undecaprenyl-diphospho-N-acetylmuramoyl-L-alanyl-D-glutamyl-meso-2,6-diaminopimeloyl-D-alanyl-D-alanine. UDP-N-acetylmuramoyl-L-alanyl-D-glutamyl-6-carboxy-L-lysyl-D-alanyl-D-alanine + di-trans,poly-cis-Undecaprenyl phosphate <=> UMP + Undecaprenyl-diphospho-N-acetylmuramoyl-L-alanyl-D-glutamyl-meso-2,6-diaminopimeloyl-D-alanyl-D-alanine (R05630, EC 2.7.8.13). Catalysed by phospho-N-acetylmuramoyl-pentapeptide-transferase: BJP26_12265.
Undecaprenyl-diphospho-N-acetylmuramoyl-L-alanyl-D-glutamyl-meso-2,6-diaminopimeloyl-D-alanyl-D-alanine => Undecaprenyl-diphospho-N-acetylmuramoyl-(N-acetylglucosamine)-L-alanyl-D-glutamyl-meso-2,6-diaminopimeloyl-D-alanyl-D-alanine. Undecaprenyl-diphospho-N-acetylmuramoyl-L-alanyl-D-glutamyl-meso-2,6-diaminopimeloyl-D-alanyl-D-alanine + UDP-N-acetyl-alpha-D-glucosamine <=> Undecaprenyl-diphospho-N-acetylmuramoyl-(N-acetylglucosamine)-L-alanyl-D-glutamyl-meso-2,6-diaminopimeloyl-D-alanyl-D-alanine + UDP (R05032, EC 2.4.1.227). Catalysed by UDP-N-acetylglucosamine--N-acetylmuramyl-(pentapeptide) pyrophosphoryl-undecaprenol N-acetylglucosamine transferase: BJP26_12250.
UDP-N-acetyl-3-(1-carboxyvinyl)-D-glucosamine => UDP-N-acetylmuramate. UDP-N-acetylmuramate + NADP+ <=> UDP-N-acetyl-3-(1-carboxyvinyl)-D-glucosamine + NADPH + H+ (R03192, EC 1.3.1.98). Catalysed by UDP-N-acetylmuramate dehydrogenase: BJP26_12235.
D-Alanine <=> D-Alanyl-D-alanine. ATP + 2 D-Alanine <=> ADP + Orthophosphate + D-Alanyl-D-alanine (R01150, EC 6.3.2.4). Catalysed by D-alanine-D-alanine ligase: BJP26_12230.
trans,trans-Farnesyl diphosphate => di-trans,poly-cis-Undecaprenyl diphosphate. trans,trans-Farnesyl diphosphate + 8 Isopentenyl diphosphate <=> di-trans,poly-cis-Undecaprenyl diphosphate + 8 Diphosphate (R06447, EC 2.5.1.31). Catalysed by undecaprenyl diphosphate synthase: BJP26_18845.
di-trans,poly-cis-Undecaprenyl diphosphate => di-trans,poly-cis-Undecaprenyl phosphate. di-trans,poly-cis-Undecaprenyl diphosphate + H2O <=> di-trans,poly-cis-Undecaprenyl phosphate + Orthophosphate (R05627, EC 3.6.1.27). Catalysed by undecaprenyl-diphosphatase: BJP26_04070.

Other genes on the map
BJP26_17330: monofunctional biosynthetic peptidoglycan transglycosylase [K03814; EC 2.4.99.28]
BJP26_03010: penicillin-binding protein [K05366; EC 2.4.99.28, 3.4.16.4]
BJP26_05610: penicillin-binding protein [K05366; EC 2.4.99.28, 3.4.16.4]
BJP26_02465: penicillin-binding protein [K05366; EC 2.4.99.28, 3.4.16.4]
BJP26_03550: penicillin-binding protein 1C [K05367; EC 2.4.99.28]
BJP26_09490: penicillin-binding protein 2 [K05515; EC 3.4.16.4]
BJP26_12280: peptidoglycan glycosyltransferase [K03587; EC 3.4.16.4]
BJP26_08390: D-alanyl-D-alanine carboxypeptidase [K07258; EC 3.4.16.4]
BJP26_08275: D-alanyl-D-alanine carboxypeptidase/D-alanyl-D-alanine-endopeptidase [K07259; EC 3.4.16.4, 3.4.21.-]
BJP26_08290: hypothetical protein [K21469; EC 3.4.16.4]
BJP26_12465: D-alanyl-D-alanine carboxypeptidase [K07260; EC 3.4.17.14]

This pathway is Peptidoglycan biosynthesis - Sphingomonas melonis.
KEGG pathway smy00550
Class: Metabolism > Glycan biosynthesis and metabolism
